A KEGG organism pathway
Organism: Pseudomonas phenolilytica (Prokaryotes > Bacteria > other Gammaproteobacteria > Pseudomonas)
Genes are placed on KEGG's reference pathway by orthology. The organism may not use every step.

Reaction sequence 1
1) Pyruvate + Thiamin diphosphate => 2-(alpha-Hydroxyethyl)thiamine diphosphate. Pyruvate + Thiamin diphosphate <=> 2-(alpha-Hydroxyethyl)thiamine diphosphate + CO2 (R00014, EC 1.2.4.1). Catalysed by pyruvate dehydrogenase E1 component: aceE (HU825_03245).
2) 2-(alpha-Hydroxyethyl)thiamine diphosphate + Enzyme N6-(lipoyl)lysine <=> [Dihydrolipoyllysine-residue acetyltransferase] S-acetyldihydrolipoyllysine + Thiamin diphosphate (R03270, EC 1.2.4.1). Catalysed by pyruvate dehydrogenase E1 component: aceE.
3) [Dihydrolipoyllysine-residue acetyltransferase] S-acetyldihydrolipoyllysine => Acetyl-CoA + Enzyme N6-(dihydrolipoyl)lysine. Acetyl-CoA + Enzyme N6-(dihydrolipoyl)lysine <=> CoA + [Dihydrolipoyllysine-residue acetyltransferase] S-acetyldihydrolipoyllysine (R02569, EC 2.3.1.12). Catalysed by pyruvate dehydrogenase E2 component (dihydrolipoyllysine-residue acetyltransferase): aceF (HU825_03250).
  Alternative to steps 1-3: Pyruvate => Acetyl-CoA. Pyruvate + CoA + NAD+ <=> Acetyl-CoA + CO2 + NADH + H+ (R00209, EC 1.2.1.104). Catalysed by pyruvate dehydrogenase E1 component: aceE; dihydrolipoyl dehydrogenase: lpdA (HU825_13540); pyruvate dehydrogenase E2 component (dihydrolipoyllysine-residue acetyltransferase): aceF.
4) Enzyme N6-(dihydrolipoyl)lysine <=> Enzyme N6-(lipoyl)lysine. Enzyme N6-(dihydrolipoyl)lysine + NAD+ <=> Enzyme N6-(lipoyl)lysine + NADH + H+ (R07618, EC 1.8.1.4). Catalysed by dihydrolipoyl dehydrogenase: lpdA.

Reaction sequence 2
1) Octanoyl-[acp] => [Lipoyl-carrier protein E2]-N6-octanoyl-L-lysine. Octanoyl-[acp] + Lipoyl-carrier protein E2 <=> [Lipoyl-carrier protein E2]-N6-octanoyl-L-lysine + Acyl-carrier protein (R12427, EC 2.3.1.181). Catalysed by lipoyl(octanoyl) transferase: lipB (HU825_02720).
2) [Lipoyl-carrier protein E2]-N6-octanoyl-L-lysine => Enzyme N6-(dihydrolipoyl)lysine. [Lipoyl-carrier protein E2]-N6-octanoyl-L-lysine + [Fe-S] cluster scaffold protein carrying a [4Fe-4S]2+ cluster + 2 S-Adenosyl-L-methionine + 2 Reduced [2Fe-2S] ferredoxin + 8 H+ <=> Enzyme N6-(dihydrolipoyl)lysine + [Fe-S] cluster scaffold protein + 2 Hydrogen sulfide + 4 Fe2+ + 2 L-Methionine + 2 5'-Deoxyadenosine + 2 Oxidized [2Fe-2S] ferredoxin (R12423, EC 2.8.1.8). Catalysed by lipoyl synthase: lipA (HU825_02715).
3) From the substrate of step 1: Octanoyl-[acp] => [Glycine cleavage system H]-N6-octanoyl-L-lysine. Octanoyl-[acp] + Glycine cleavage system H <=> [Glycine cleavage system H]-N6-octanoyl-L-lysine + Acyl-carrier protein (R12428, EC 2.3.1.181). Catalysed by lipoyl(octanoyl) transferase: lipB.
4) [Glycine cleavage system H]-N6-octanoyl-L-lysine => Dihydrolipoylprotein. [Glycine cleavage system H]-N6-octanoyl-L-lysine + [Fe-S] cluster scaffold protein carrying a [4Fe-4S]2+ cluster + 2 S-Adenosyl-L-methionine + 2 Reduced [2Fe-2S] ferredoxin + 8 H+ <=> Dihydrolipoylprotein + [Fe-S] cluster scaffold protein + 2 Hydrogen sulfide + 4 Fe2+ + 2 L-Methionine + 2 5'-Deoxyadenosine + 2 Oxidized [2Fe-2S] ferredoxin (R12424, EC 2.8.1.8). Catalysed by lipoyl synthase: lipA.

Reaction sequence 3
1) Glycine + Lipoylprotein <=> [Protein]-S8-aminomethyldihydrolipoyllysine + CO2 (R03425, EC 1.4.4.2). Catalysed by glycine cleavage system P protein (glycine dehydrogenase): gcvP (HU825_13115).
2) [Protein]-S8-aminomethyldihydrolipoyllysine + Tetrahydrofolate <=> Dihydrolipoylprotein + 5,10-Methylenetetrahydrofolate + Ammonia (R04125, EC 2.1.2.10). Catalysed by glycine cleavage system T protein (aminomethyltransferase): gcvT (HU825_13095), gcvT (HU825_04040).
3) Dihydrolipoylprotein <=> Lipoylprotein. Dihydrolipoylprotein + NAD+ <=> Lipoylprotein + NADH + H+ (R03815, EC 1.8.1.4). Catalysed by dihydrolipoyl dehydrogenase: lpdA.
4) From the substrate of step 2: Glycine + Tetrahydrofolate => Ammonia + 5,10-Methylenetetrahydrofolate. Glycine + Tetrahydrofolate + NAD+ <=> 5,10-Methylenetetrahydrofolate + Ammonia + CO2 + NADH + H+ (R01221, EC 1.4.1.27). Catalysed by glycine cleavage system P protein (glycine dehydrogenase): gcvP; dihydrolipoyl dehydrogenase: lpdA; glycine cleavage system T protein (aminomethyltransferase): gcvT; glycine cleavage system H protein: gcvH (HU825_13120), gcvH (HU825_04035), HU825_05940.

Further reactions
  2-Oxoglutarate + Thiamin diphosphate => 3-Carboxy-1-hydroxypropyl-ThPP. 2-Oxoglutarate + Thiamin diphosphate <=> 3-Carboxy-1-hydroxypropyl-ThPP + CO2 (R00621, EC 1.2.4.2). Catalysed by 2-oxoglutarate dehydrogenase E1 component: HU825_13530.
  3-Carboxy-1-hydroxypropyl-ThPP + Enzyme N6-(lipoyl)lysine <=> [Dihydrolipoyllysine-residue succinyltransferase] S-succinyldihydrolipoyllysine + Thiamin diphosphate (R03316, EC 1.2.4.2). Catalysed by 2-oxoglutarate dehydrogenase E1 component: HU825_13530.
  [Dihydrolipoyllysine-residue succinyltransferase] S-glutaryldihydrolipoyllysine => Enzyme N6-(dihydrolipoyl)lysine + Glutaryl-CoA. Glutaryl-CoA + Enzyme N6-(dihydrolipoyl)lysine <=> CoA + [Dihydrolipoyllysine-residue succinyltransferase] S-glutaryldihydrolipoyllysine (R02571, EC 2.3.1.61). Catalysed by 2-oxoglutarate dehydrogenase E2 component (dihydrolipoamide succinyltransferase): odhB (HU825_13535).
  [Dihydrolipoyllysine-residue succinyltransferase] S-succinyldihydrolipoyllysine => Succinyl-CoA + Enzyme N6-(dihydrolipoyl)lysine. Succinyl-CoA + Enzyme N6-(dihydrolipoyl)lysine <=> CoA + [Dihydrolipoyllysine-residue succinyltransferase] S-succinyldihydrolipoyllysine (R02570, EC 2.3.1.61). Catalysed by 2-oxoglutarate dehydrogenase E2 component (dihydrolipoamide succinyltransferase): odhB.

This pathway is Lipoic acid metabolism - Pseudomonas phenolilytica.
KEGG pathway pphn00785
Class: Metabolism > Metabolism of cofactors and vitamins

Modules complete in this genome
  Glycine cleavage system (M00621)
  Pyruvate oxidation, pyruvate => acetyl-CoA (M00307)
  Lipoic acid biosynthesis, plants and bacteria, octanoyl-ACP => dihydrolipoyl-E2/H (M00881)
